Thiamine diphosphate biosynthesis in Desulfosporosinus fructosivorans

Class: Cofactor biosynthesis. Proteins placed by automatic annotation (unreviewed entries).

Sub-pathway: 4-methyl-5-(2-phosphoethyl)-thiazole from 5-(2-hydroxyethyl)-4-methylthiazole
Step 1 of 1: hydroxyethylthiazole kinase (EC 2.7.1.50). Genes: thiM (E4K67_21795, A0A4Z0QZE0)
  5-(2-hydroxyethyl)-4-methylthiazole + ATP = 4-methyl-5-(2-phosphooxyethyl)-thiazole + ADP + H(+) [RHEA:24212]

Sub-pathway: thiamine phosphate from 4-amino-2-methyl-5-diphosphomethylpyrimidine and 4-methyl-5-(2-phosphoethyl)-thiazole
Step 1 of 1: thiamine phosphate synthase (EC 2.5.1.3). Genes: thiE (E4K67_10080, A0A4Z0R6H8)
  4-methyl-5-(2-phosphooxyethyl)-thiazole + 4-amino-2-methyl-5-(diphosphooxymethyl)pyrimidine + H(+) = thiamine phosphate + diphosphate [RHEA:22328]
  2-[(2R,5Z)-2-carboxy-4-methylthiazol-5(2H)-ylidene]ethyl phosphate + 4-amino-2-methyl-5-(diphosphooxymethyl)pyrimidine + 2 H(+) = thiamine phosphate + CO2 + diphosphate [RHEA:47844]
  2-(2-carboxy-4-methylthiazol-5-yl)ethyl phosphate + 4-amino-2-methyl-5-(diphosphooxymethyl)pyrimidine + 2 H(+) = thiamine phosphate + CO2 + diphosphate [RHEA:47848]
Step 1 of 1: thiamine phosphate synthase (EC 2.5.1.3). Genes: thiE (E4K67_21790, A0A4Z0QZK6)
  2-(2-carboxy-4-methylthiazol-5-yl)ethyl phosphate + 4-amino-2-methyl-5-(diphosphooxymethyl)pyrimidine + 2 H(+) = thiamine phosphate + CO2 + diphosphate [RHEA:47848]
  4-methyl-5-(2-phosphooxyethyl)-thiazole + 4-amino-2-methyl-5-(diphosphooxymethyl)pyrimidine + H(+) = thiamine phosphate + diphosphate [RHEA:22328]
  2-[(2R,5Z)-2-carboxy-4-methylthiazol-5(2H)-ylidene]ethyl phosphate + 4-amino-2-methyl-5-(diphosphooxymethyl)pyrimidine + 2 H(+) = thiamine phosphate + CO2 + diphosphate [RHEA:47844]

Not placed at a step:
Member: phosphomethylpyrimidine synthase (EC 4.1.99.17). Genes: bzaB (E4K67_10315, A0A4Z0R676), thiC (E4K67_10075, A0A4Z0R698)
  5-amino-1-(5-phospho-beta-D-ribosyl)imidazole + S-adenosyl-L-methionine = 4-amino-2-methyl-5-(phosphooxymethyl)pyrimidine + CO + 5'-deoxyadenosine + formate + L-methionine + 3 H(+) [RHEA:24840]
Member: thiazole synthase (EC 2.8.1.10). Genes: thiG (E4K67_10090, A0A4Z0R9B2)
  [ThiS sulfur-carrier protein]-C-terminal-Gly-aminoethanethioate + 2-iminoacetate + 1-deoxy-D-xylulose 5-phosphate = [ThiS sulfur-carrier protein]-C-terminal Gly-Gly + 2-[(2R,5Z)-2-carboxy-4-methylthiazol-5(2H)-ylidene]ethyl phosphate + 2 H2O + H(+) [RHEA:26297]
